Organism: Solanum tuberosum
Source: MapMan bin assignment (PLAZA 5.0)

Uridylyltransferase (1):
PGSC0003DMG401023823

Uridylyltransferase (1):
PGSC0003DMG400000138

MapMan bin: RNA processing > mRNA silencing > miRNA pathway > miRNA uridylation and cytidylation
Identifier: 16.9.2.9
Parent bin: RNA processing > mRNA silencing > miRNA pathway
Child terms with annotated genes: RNA processing > mRNA silencing > miRNA pathway > miRNA uridylation and cytidylation > uridylyltransferase (HESO1) (1); RNA processing > mRNA silencing > miRNA pathway > miRNA uridylation and cytidylation > uridylyltransferase (URT1) (1)
